# Glycerolipid metabolism - Thalassospira sp. GO-4
KEGG pathway thgo00561
Organism: Thalassospira sp. GO-4 (Prokaryotes > Bacteria > Alphaproteobacteria > Thalassospira)
Derived from the reference map by orthology, which does not show that the pathway is active here.
Class: Metabolism > Lipid metabolism

Reactions
  1-Acyl-sn-glycerol 3-phosphate => Phosphatidate. Phosphatidate + CoA <=> 1-Acyl-sn-glycerol 3-phosphate + Acyl-CoA (R02241, EC 2.3.1.51). Catalysed by 1-acyl-sn-glycerol-3-phosphate acyltransferase: M9H61_16625.
  Glycerol => sn-Glycerol 3-phosphate. ATP + Glycerol <=> ADP + sn-Glycerol 3-phosphate (R00847, EC 2.7.1.30). Catalysed by glycerol kinase: glpK (M9H61_07355).
  Acyl phosphate + sn-Glycerol 3-phosphate => 1-Acyl-sn-glycerol 3-phosphate. Acyl phosphate + sn-Glycerol 3-phosphate <=> 1-Acyl-sn-glycerol 3-phosphate + Orthophosphate (R12241, EC 2.3.1.275). Catalysed by acyl phosphate:glycerol-3-phosphate acyltransferase: plsY (M9H61_03290).
  1,2-Diacyl-sn-glycerol => 1,2-Diacyl-3-alpha-D-glucosyl-sn-glycerol. UDP-glucose + 1,2-Diacyl-sn-glycerol <=> UDP + 1,2-Diacyl-3-alpha-D-glucosyl-sn-glycerol (R10850, EC 2.4.1.337). Catalysed by 1,2-diacylglycerol 3-alpha-glucosyltransferase/glucuronosyltransferase: M9H61_09680.
  Glycerone => Glycerone phosphate. Phosphoenolpyruvate + Glycerone <=> Pyruvate + Glycerone phosphate (R01012, EC 2.7.1.121). Catalysed by phosphoenolpyruvate---glycerone phosphotransferase subunit DhaK: M9H61_10630; phosphoenolpyruvate---glycerone phosphotransferase subunit DhaL: M9H61_10625.
  D-Glyceraldehyde <=> D-Glycerate. D-Glyceraldehyde + NAD+ + H2O <=> D-Glycerate + NADH + H+ (R01752, EC 1.2.1.3). Catalysed by aldehyde dehydrogenase (NAD+): M9H61_04525, M9H61_08740, M9H61_16965.
  D-Glycerate => 2-Phospho-D-glycerate. D-Glycerate + ATP <=> 2-Phospho-D-glycerate + ADP (R08572, EC 2.7.1.165). Catalysed by glycerate 2-kinase: M9H61_01605, M9H61_18810.
  Acyl-[acyl-carrier protein] => Acyl phosphate. Acyl-[acyl-carrier protein] + Orthophosphate <=> Acyl phosphate + Acyl-carrier protein (R12240, EC 2.3.1.274). Catalysed by phosphate acyltransferase: plsX (M9H61_04365).
